Organism: Neonectria ditissima. Proteins placed by automatic annotation (unreviewed entries).

Sub-pathway: AMP from adenine
Step 1 of 1: adenine phosphoribosyltransferase (EC 2.4.2.7). Genes: AK830_g9426 (A0A0P7AI33)
  AMP + diphosphate = 5-phospho-alpha-D-ribose 1-diphosphate + adenine [RHEA:16609]

Not placed at a step:
Other members. Genes: AK830_g9734 (A0A0P7B8K8)

Pathway: AMP biosynthesis via salvage pathway (purine metabolism) in Neonectria ditissima.
